Fatty acids biosynthesis in Lonsdalea britannica 477

Genome GCF_003515985.1 (Gammaproteobacteria); 12 of 15 orthologous groups present.

- AccA, Acetyl-CoA carboxylase alpha subunit (COG0825; EC 6.4.1.2): CKQ53_RS09330 (WP_085653104.1, 319 aa)
  hydrogencarbonate + acetyl-CoA + ATP = malonyl-CoA + ADP + phosphate + H(+)
- AccB, Biotin carboxyl carrier protein (COG0511): CKQ53_RS05285 (WP_139824023.1, 130 aa), CKQ53_RS06470 (WP_094118123.1, 154 aa), CKQ53_RS16225 (WP_085651529.1, 82 aa)
- AccC, Biotin carboxylase (COG0439; EC 6.3.4.14): CKQ53_RS00810 (WP_094118380.1, 440 aa), CKQ53_RS06465 (WP_085652986.1, 447 aa)
  N(6)-biotinyl-L-lysyl-[protein] + hydrogencarbonate + ATP = N(6)-carboxybiotinyl-L-lysyl-[protein] + ADP + phosphate + H(+)
- AccD, Acetyl-CoA carboxylase beta subunit (COG0777; EC 6.4.1.2): CKQ53_RS16980 (WP_085652073.1, 304 aa)
  hydrogencarbonate + acetyl-CoA + ATP = malonyl-CoA + ADP + phosphate + H(+)
- FabD, Malonyl CoA-acyl carrier protein transacylase (COG0331; EC 2.3.1.39): CKQ53_RS12300 (WP_118895307.1, 309 aa)
  holo-[ACP] + malonyl-CoA = malonyl-[ACP] + CoA
- FabH, 3-oxoacyl-[acyl-carrier-protein] synthase III (COG0332; EC 2.3.1.41;EC 2.3.1.180): CKQ53_RS00680 (WP_094118359.1, 322 aa), CKQ53_RS00720 (WP_085651170.1, 314 aa), CKQ53_RS00735 (WP_085651167.1, 313 aa), CKQ53_RS00835 (WP_094118384.1, 307 aa), CKQ53_RS12295 (WP_085650883.1, 316 aa)
  a fatty acyl-[ACP] + malonyl-[ACP] + H(+) = a 3-oxoacyl-[ACP] + holo-[ACP] + CO2; malonyl-[ACP] + acetyl-CoA + H(+) = 3-oxobutanoyl-[ACP] + CO2 + CoA
- FabG, 3-oxoacyl-[acyl-carrier-protein] reductase (COG1028; EC 1.1.1.100): CKQ53_RS01185 (WP_085653093.1, 256 aa), CKQ53_RS01190 (WP_094118606.1, 257 aa), CKQ53_RS02710 (WP_085651799.1, 307 aa), CKQ53_RS05360 (WP_118894743.1, 364 aa), CKQ53_RS06040 (WP_094117868.1, 248 aa), CKQ53_RS08820 (WP_094117795.1, 261 aa), CKQ53_RS11015 (WP_085651919.1, 259 aa), CKQ53_RS12305 (WP_085650882.1, 244 aa), CKQ53_RS12755 (WP_094118010.1, 255 aa), CKQ53_RS14190 (WP_085651353.1, 253 aa), CKQ53_RS16465 (WP_094117454.1, 257 aa), CKQ53_RS17215 (WP_085652201.1, 252 aa), CKQ53_RS18720 (WP_244201023.1, 938 aa)
  a (3R)-hydroxyacyl-[ACP] + NADP(+) = a 3-oxoacyl-[ACP] + NADPH + H(+)
- FabA, 3-hydroxymyristoyl/3-hydroxydecanoyl-[acyl carrier protein] dehydratase (COG0764; EC 4.2.1.59): CKQ53_RS08865 (WP_205756452.1, 165 aa), CKQ53_RS09305 (WP_026738770.1, 151 aa), CKQ53_RS12165 (WP_085650903.1, 172 aa)
  a (3R)-hydroxyacyl-[ACP] = a (2E)-enoyl-[ACP] + H2O
- FabI, Enoyl-[acyl-carrier-protein] reductase (COG0623; EC 1.3.1.9): CKQ53_RS12950 (WP_085653284.1, 262 aa)
  a 2,3-saturated acyl-[ACP] + NAD(+) = a (2E)-enoyl-[ACP] + NADH + H(+)
- FabB, 3-oxoacyl-[acyl-carrier-protein] synthase (COG0304; EC 2.3.1.41): CKQ53_RS08860 (WP_094117793.1, 382 aa), CKQ53_RS12315 (WP_085650881.1, 413 aa), CKQ53_RS17010 (WP_085652078.1, 406 aa)
  a fatty acyl-[ACP] + malonyl-[ACP] + H(+) = a 3-oxoacyl-[ACP] + holo-[ACP] + CO2
- CaiA, Acyl-CoA dehydrogenase (COG1960; EC 1.3.99.-): CKQ53_RS00705 (WP_094118362.1, 382 aa), CKQ53_RS00725 (WP_094118365.1, 369 aa), CKQ53_RS00820 (WP_244200982.1, 387 aa), CKQ53_RS11115 (WP_094117716.1, 409 aa), CKQ53_RS16665 (WP_085650954.1, 421 aa)
- AcpP, Acyl carrier protein (COG0236): CKQ53_RS00785 (WP_094118375.1, 1084 aa), CKQ53_RS08870 (WP_085653149.1, 90 aa), CKQ53_RS12310 (WP_012765204.1, 78 aa), CKQ53_RS18720 (WP_244201023.1, 938 aa)
Not found in this genome: PaaJ (COG0183), FadB (COG1250), CaiD (COG1024)
